A KEGG organism pathway
Organism: Kurthia zopfii (Prokaryotes > Bacteria > Bacilli > Kurthia)
Genes are placed on KEGG's reference pathway by orthology. The organism may not use every step.

Interactions and regulation (reference wiring, genes placed by orthology)
  yvqK activates Cob(II)alamin by binding.
  Cobamide coenzyme activates mutB/mutA.
  Cobamide coenzyme binds NCTC404_02390 [MMAA].
  NCTC404_02390 [MMAA] binds mutB/mutA.

Genes
  yvqK (NCTC404_00493): Cob(I)yrinic acid a,c-diamide adenosyltransferase [K00798; EC 2.5.1.17]
  NCTC404_02390: Probable GTPase Rv1496/MT1543 [K07588; EC 3.6.5.-]
  mutB (NCTC404_02391): Methylmalonyl-CoA mutase large subunit [K01847; EC 5.4.99.2]
  mutA (NCTC404_02392): Methylmalonyl-CoA mutase small subunit [K01847; EC 5.4.99.2]
  metH_2 (NCTC404_01217): Methionine synthase [K00548; EC 2.1.1.13]

This pathway is Cobalamin transport and metabolism - Kurthia zopfii.
KEGG pathway kzo04980
Class: Organismal Systems > Digestive system
